Organism: Passerina amoena. Proteins placed by automatic annotation (unreviewed entries).

Other members. Genes: Pts (PASAMO_R01254, A0A852DLZ8)

Pathway: tetrahydrobiopterin biosynthesis (cofactor biosynthesis) in Passerina amoena.
